Glycine biosynthesis I

Organism: Oryza minuta
Source: Plant Reactome R-OMI-1119311; GO: glycine biosynthetic process (GO:0006545)

Inferred computationally, by protein orthology, from the curated rice pathway; names of forms and residue numbers follow that pathway's proteins.

Parent pathway: Amino acid biosynthesis

Steps:

Reaction 1: Glycine hydroxymethyltransferase
Equation: L-Ser + THF → 5,10-methylene-THF + Gly + H2O
Location: cytosol
Enzyme or catalyst: MiLcomp135301_c0_seq1 [mitochondrial matrix], glycine hydroxymethyltransferase activity (EC 2.1.2.1)
Where:
  L-Ser = L-serine zwitterion
  THF = (6S)-5,6,7,8-tetrahydrofolate(2-)
  5,10-methylene-THF = (6R)-5,10-methylenetetrahydrofolic acid
  Gly = glycine zwitterion
Follows, from another pathway: dihydrofolate reductase (in Tetrahydrofolate biosynthesis I)
Leads on, in another pathway, to: folylpolyglutamate synthetase (in Folate polyglutamylation I); Formate--tetrahydrofolate ligase (in Folate polyglutamylation I); a 5,10-methylene-tetrahydrofolate+L-glutamate+ATP->a 5,10-methylene-tetrahydrofolate+phosphate+ADP (in Folate polyglutamylation I)

Genes (1): MiLcomp135301_c0_seq1